MapMan bin: Protein modification > phosphorylation > protein kinase (NAK)
Species: Setaria italica
Database: MapMan bin assignment (PLAZA 5.0)
Identifier: 18.4.13
Parent bin: Protein modification > phosphorylation

Genes assigned to this bin (4):
Seita.1G215100, Seita.2G155200, Seita.2G164100, Seita.2G190200
